Protein modification > lipidation > glycophosphatidylinositol (GPI) anchor addition > GPI transamidase complex > component GAA1
Salvia bowleyana, MapMan bin assignment (PLAZA 5.0)

Identifier: 18.3.4.2.5
Parent bin: Protein modification > lipidation > glycophosphatidylinositol (GPI) anchor addition > GPI transamidase complex

Genes assigned to this bin (1):
- SalBow7G2092
